MapMan bin: Chromatin organisation > post-translational histone modification > histone deacetylation > HD2 histone deacetylase
Species: Solanum tuberosum
Database: MapMan bin assignment (PLAZA 5.0)
Identifier: 12.3.2.2
Parent bin: Chromatin organisation > post-translational histone modification > histone deacetylation

Genes assigned to this bin (4):
LOC102595265, PGSC0003DMG400026532, LOC102593361, LOC102595604
